Pathway: Cysteine and methionine metabolism - Aristophania vespae
KEGG pathway bomb00270
Organism: Aristophania vespae (Prokaryotes > Bacteria > Alphaproteobacteria > Aristophania)
Derived from the reference map by orthology, which does not show that the pathway is active here.
Class: Metabolism > Amino acid metabolism

Methionine biosynthesis, aspartate => homoserine => methionine (module M00017, partly present):
Step 1: L-Aspartate => 4-Phospho-L-aspartate. ATP + L-Aspartate <=> ADP + 4-Phospho-L-aspartate (R00480, EC 2.7.2.4). Catalysed by aspartate kinase: GT348_04820.
Step 2: 4-Phospho-L-aspartate => L-Aspartate 4-semialdehyde. L-Aspartate 4-semialdehyde + Orthophosphate + NADP+ <=> 4-Phospho-L-aspartate + NADPH + H+ (R02291, EC 1.2.1.11). Catalysed by aspartate-semialdehyde dehydrogenase: GT348_06990.
Step 3: L-Aspartate 4-semialdehyde <=> L-Homoserine. L-Homoserine + NAD+ <=> L-Aspartate 4-semialdehyde + NADH + H+ (R01773, EC 1.1.1.3). Catalysed by homoserine dehydrogenase: GT348_07660. Alternatively: L-Homoserine + NADP+ <=> L-Aspartate 4-semialdehyde + NADPH + H+ (R01775, EC 1.1.1.3). Catalysed by homoserine dehydrogenase: GT348_07660.
Step 4: L-Homoserine <=> O-Succinyl-L-homoserine. Succinyl-CoA + L-Homoserine <=> CoA + O-Succinyl-L-homoserine (R01777, EC 2.3.1.46). Catalysed by homoserine O-acetyltransferase/O-succinyltransferase: GT348_05530.
Step 5: O-Succinyl-L-homoserine => L-Cystathionine. Reaction R03260. No gene is listed for this step.
Step 6: From the product of step 3: L-Homoserine => O-Phospho-L-homoserine. Reaction R01771. No gene is listed for this step.
Step 7: O-Phospho-L-homoserine => L-Cystathionine. Reaction R13363. No gene is listed for this step.
Step 8: L-Cystathionine => L-Homocysteine. L-Cystathionine + H2O <=> L-Homocysteine + Ammonia + Pyruvate (R01286, EC 4.4.1.13). Catalysed by cysteine-S-conjugate beta-lyase: metC (GT348_03390).
Step 9: L-Homocysteine => L-Methionine. 5-Methyltetrahydropteroyltri-L-glutamate + L-Homocysteine <=> Tetrahydropteroyltri-L-glutamate + L-Methionine (R04405, EC 2.1.1.14). Catalysed by 5-methyltetrahydropteroyltriglutamate--homocysteine methyltransferase: metE (GT348_01075).

Methionine degradation (module M00035, partly present):
Step 1: L-Methionine => S-Adenosyl-L-methionine. Orthophosphate + Diphosphate + S-Adenosyl-L-methionine <=> ATP + L-Methionine + H2O (R00177, EC 2.5.1.6). Catalysed by S-adenosylmethionine synthetase: GT348_06950.
Step 2: S-Adenosyl-L-methionine => S-Adenosyl-L-homocysteine. Reaction R04858. No gene is listed for this step.
Step 3: S-Adenosyl-L-homocysteine => L-Homocysteine. S-Adenosyl-L-homocysteine + H2O <=> Adenosine + L-Homocysteine (R00192, EC 3.13.2.1). Catalysed by adenosylhomocysteinase: GT348_08530.
Step 4: L-Serine + L-Homocysteine => L-Cystathionine. Reaction R01290. No gene is listed for this step.

Further reactions:
S-Adenosyl-L-methionine => S-Adenosylmethioninamine. S-Adenosyl-L-methionine + H+ <=> S-Adenosylmethioninamine + CO2 (R00178, EC 4.1.1.50). Catalysed by S-adenosylmethionine decarboxylase: speD (GT348_08580).
S-Adenosylmethioninamine => 5'-Methylthioadenosine. S-Adenosylmethioninamine + Putrescine <=> 5'-Methylthioadenosine + Spermidine (R01920, EC 2.5.1.16). Catalysed by spermidine synthase: speE (GT348_08585).
5'-Methylthioadenosine => S-Methyl-5-thio-D-ribose 1-phosphate. 5'-Methylthioadenosine + Orthophosphate <=> Adenine + S-Methyl-5-thio-D-ribose 1-phosphate (R01402, EC 2.4.2.28). Catalysed by 5'-methylthioadenosine phosphorylase: GT348_03120; purine-nucleoside/S-methyl-5'-thioadenosine phosphorylase / adenosine deaminase: pgeF (GT348_00110), pgeF (GT348_08750).
L-Cystathionine <=> L-Cysteine. L-Cystathionine + H2O <=> L-Cysteine + Ammonia + 2-Oxobutanoate (R01001, EC 4.4.1.1). Catalysed by cystathionine gamma-lyase / homocysteine desulfhydrase: GT348_03645.
L-Serine <=> O-Acetyl-L-serine. L-Serine + Acetyl-CoA <=> O-Acetyl-L-serine + CoA (R00586, EC 2.3.1.30). Catalysed by serine O-acetyltransferase: cysE (GT348_06520).
L-Methionine => Methanethiol. L-Methionine + H2O <=> Methanethiol + Ammonia + 2-Oxobutanoate (R00654, EC 4.4.1.11). Catalysed by methionine-gamma-lyase: GT348_07440.
L-Homoserine => O-Acetyl-L-homoserine. Acetyl-CoA + L-Homoserine <=> CoA + O-Acetyl-L-homoserine (R01776, EC 2.3.1.31). Catalysed by homoserine O-acetyltransferase/O-succinyltransferase: GT348_05530.
2-Oxobutanoate <=> (S)-2-Aminobutanoate. (S)-2-Aminobutanoate + 2-Oxoglutarate <=> 2-Oxobutanoate + L-Glutamate (R10991, EC 2.6.1.42). Catalysed by branched-chain amino acid aminotransferase: GT348_01215.
(S)-2-Aminobutanoate => gamma-L-Glutamyl-L-2-aminobutyrate. ATP + L-Glutamate + (S)-2-Aminobutanoate <=> ADP + Orthophosphate + gamma-L-Glutamyl-L-2-aminobutyrate (R10993, EC 6.3.2.2). Catalysed by glutamate---cysteine ligase: GT348_04630.
O-Succinyl-L-homoserine => L-Homocysteine. O-Succinyl-L-homoserine + Hydrogen sulfide <=> L-Homocysteine + Succinate (R01288, EC 2.5.1.-). Catalysed by O-succinylhomoserine sulfhydrylase: GT348_02130.
L-Cysteine <=> Pyruvate. L-Cysteine + H2O <=> Hydrogen sulfide + Pyruvate + Ammonia (R00782, EC 4.4.1.1, 4.4.1.13). Catalysed by cysteine-S-conjugate beta-lyase: metC; cystathionine gamma-lyase / homocysteine desulfhydrase: GT348_03645.
3-Sulfino-L-alanine <=> L-Alanine + Sulfur dioxide (R00863, EC 4.1.1.12). Catalysed by aspartate 4-decarboxylase: GT348_07755.
3-Sulfino-L-alanine => 3-Sulfinylpyruvate. 3-Sulfino-L-alanine + 2-Oxoglutarate <=> 3-Sulfinylpyruvate + L-Glutamate (R02619, EC 2.6.1.1). Catalysed by aspartate aminotransferase: GT348_05465.
L-Cysteine <=> Mercaptopyruvate. L-Cysteine + 2-Oxoglutarate <=> Mercaptopyruvate + Glutamate (R00896, EC 2.6.1.1). Catalysed by aspartate aminotransferase: GT348_05465.
L-Cysteate <=> 3-Sulfopyruvate. L-Cysteate + 2-Oxoglutarate <=> 3-Sulfopyruvate + L-Glutamate (R02433, EC 2.6.1.1). Catalysed by aspartate aminotransferase: GT348_05465.
L-Cystine => Thiocysteine. L-Cystine + H2O <=> Pyruvate + Ammonia + Thiocysteine (R02408, EC 4.4.1.1, 4.4.1.13). Catalysed by cysteine-S-conjugate beta-lyase: metC; cystathionine gamma-lyase / homocysteine desulfhydrase: GT348_03645.
O-Phospho-L-serine <=> 3-Phosphonooxypyruvate. O-Phospho-L-serine + 2-Oxoglutarate <=> 3-Phosphonooxypyruvate + L-Glutamate (R04173, EC 2.6.1.52). Catalysed by phosphoserine aminotransferase: GT348_00475.
3-Phosphonooxypyruvate <=> 3-Phospho-D-glycerate. 3-Phospho-D-glycerate + NAD+ <=> 3-Phosphonooxypyruvate + NADH + H+ (R01513, EC 1.1.1.95). Catalysed by D-3-phosphoglycerate dehydrogenase / 2-oxoglutarate reductase: serA (GT348_03405).

Other genes on the map:
cysK (GT348_00230): cysteine synthase
GT348_01790: cysteine synthase

Modules complete in this genome:
Cysteine biosynthesis, serine => cysteine (M00021)
